A KEGG organism pathway
Organism: Alteromonas macleodii English Channel 673 (Prokaryotes > Bacteria > other Gammaproteobacteria > Alteromonas)
Genes are placed on KEGG's reference pathway by orthology. The organism may not use every step.

Reaction sequence 1
Step 1: L-Serine <=> O-Acetyl-L-serine. L-Serine + Acetyl-CoA <=> O-Acetyl-L-serine + CoA (R00586, EC 2.3.1.30). Catalysed by serine O-acetyltransferase: AMEC673_00770, AMEC673_13215.
Step 2: O-Acetyl-L-serine + Hydrogen sulfide => L-Cysteine. O-Acetyl-L-serine + Hydrogen sulfide <=> L-Cysteine + Acetate (R00897, EC 2.5.1.47). Catalysed by cysteine synthase: AMEC673_10660.

Reaction sequence 2 (genes listed for only part of it)
Step 1: L-Aspartate => 4-Phospho-L-aspartate. ATP + L-Aspartate <=> ADP + 4-Phospho-L-aspartate (R00480, EC 2.7.2.4). Catalysed by aspartate kinase: AMEC673_03360; bifunctional aspartokinase / homoserine dehydrogenase 1: thrA (AMEC673_14815).
Step 2: 4-Phospho-L-aspartate => L-Aspartate 4-semialdehyde. L-Aspartate 4-semialdehyde + Orthophosphate + NADP+ <=> 4-Phospho-L-aspartate + NADPH + H+ (R02291, EC 1.2.1.11). Catalysed by aspartate-semialdehyde dehydrogenase: AMEC673_06200, AMEC673_12000.
Step 3: L-Aspartate 4-semialdehyde <=> L-Homoserine. L-Homoserine + NAD+ <=> L-Aspartate 4-semialdehyde + NADH + H+ (R01773, EC 1.1.1.3). Catalysed by bifunctional aspartokinase / homoserine dehydrogenase 1: thrA. Alternatively: L-Homoserine + NADP+ <=> L-Aspartate 4-semialdehyde + NADPH + H+ (R01775, EC 1.1.1.3). Catalysed by bifunctional aspartokinase / homoserine dehydrogenase 1: thrA.
Step 4: L-Homoserine <=> O-Succinyl-L-homoserine. Succinyl-CoA + L-Homoserine <=> CoA + O-Succinyl-L-homoserine (R01777, EC 2.3.1.46). Catalysed by homoserine O-acetyltransferase/O-succinyltransferase: AMEC673_06645; homoserine O-succinyltransferase/O-acetyltransferase: AMEC673_05070.
Step 5: O-Succinyl-L-homoserine => L-Cystathionine. Reaction R03260. No gene is listed for this step.
Step 6: From the product of step 3: L-Homoserine => O-Phospho-L-homoserine. ATP + L-Homoserine <=> ADP + O-Phospho-L-homoserine (R01771, EC 2.7.1.39). Catalysed by homoserine kinase: AMEC673_14810.
Step 7: O-Phospho-L-homoserine => L-Cystathionine. Reaction R13363. No gene is listed for this step.
Step 8: L-Cystathionine => L-Homocysteine. L-Cystathionine + H2O <=> L-Homocysteine + Ammonia + Pyruvate (R01286, EC 4.4.1.13). Catalysed by cysteine-S-conjugate beta-lyase: AMEC673_10260, AMEC673_15305.
Step 9: L-Homocysteine => L-Methionine. 5-Methyltetrahydrofolate + L-Homocysteine <=> Tetrahydrofolate + L-Methionine (R00946, EC 2.1.1.13). Catalysed by 5-methyltetrahydrofolate--homocysteine methyltransferase: metH (AMEC673_05080). Alternatively: 5-Methyltetrahydropteroyltri-L-glutamate + L-Homocysteine <=> Tetrahydropteroyltri-L-glutamate + L-Methionine (R04405, EC 2.1.1.14). Catalysed by 5-methyltetrahydropteroyltriglutamate--homocysteine methyltransferase: AMEC673_11215.

Reaction sequence 3 (genes listed for only part of it)
Step 1: L-Methionine => S-Adenosyl-L-methionine. Orthophosphate + Diphosphate + S-Adenosyl-L-methionine <=> ATP + L-Methionine + H2O (R00177, EC 2.5.1.6). Catalysed by S-adenosylmethionine synthetase: AMEC673_03810.
Step 2: S-Adenosyl-L-methionine => S-Adenosyl-L-homocysteine. Reaction R04858. No gene is listed for this step.
Step 3: S-Adenosyl-L-homocysteine => L-Homocysteine. S-Adenosyl-L-homocysteine + H2O <=> Adenosine + L-Homocysteine (R00192, EC 3.13.2.1). Catalysed by adenosylhomocysteinase: AMEC673_15735.
Step 4: L-Serine + L-Homocysteine => L-Cystathionine. Reaction R01290. No gene is listed for this step.

Further reactions
  5'-Methylthioadenosine => 5-Methylthio-D-ribose. 5'-Methylthioadenosine + H2O <=> Adenine + 5-Methylthio-D-ribose (R01401, EC 3.2.2.9). Catalysed by adenosylhomocysteine nucleosidase: AMEC673_11560, AMEC673_15120.
  5'-Methylthioadenosine => S-Methyl-5-thio-D-ribose 1-phosphate. 5'-Methylthioadenosine + Orthophosphate <=> Adenine + S-Methyl-5-thio-D-ribose 1-phosphate (R01402, EC 2.4.2.28). Catalysed by purine-nucleoside/S-methyl-5'-thioadenosine phosphorylase / adenosine deaminase: AMEC673_12630.
  S-Adenosyl-L-homocysteine => S-Ribosyl-L-homocysteine. S-Adenosyl-L-homocysteine + H2O <=> S-Ribosyl-L-homocysteine + Adenine (R00194, EC 3.2.2.9). Catalysed by adenosylhomocysteine nucleosidase: AMEC673_11560, AMEC673_15120.
  Methanethiol => L-Methionine. O-Acetyl-L-homoserine + Methanethiol <=> L-Methionine + Acetate (R00651, EC 2.5.1.49). Catalysed by O-acetylhomoserine (thiol)-lyase: AMEC673_10815, AMEC673_15215.
  L-Homoserine => O-Acetyl-L-homoserine. Acetyl-CoA + L-Homoserine <=> CoA + O-Acetyl-L-homoserine (R01776, EC 2.3.1.31). Catalysed by homoserine O-acetyltransferase/O-succinyltransferase: AMEC673_06645; homoserine O-succinyltransferase/O-acetyltransferase: AMEC673_05070.
  O-Acetyl-L-homoserine => L-Homocysteine. O-Acetyl-L-homoserine + Hydrogen sulfide <=> L-Homocysteine + Acetate (R01287, EC 2.5.1.49). Catalysed by O-acetylhomoserine (thiol)-lyase: AMEC673_10815, AMEC673_15215.
  O-Acetyl-L-homoserine => L-Homocysteine. O-Acetyl-L-homoserine + Thiosulfate + Thioredoxin + H+ <=> L-Homocysteine + Sulfite + Thioredoxin disulfide + Acetate (R02026). Catalysed by O-acetylhomoserine (thiol)-lyase: AMEC673_10815, AMEC673_15215.
  2-Oxobutanoate <=> (S)-2-Aminobutanoate. (S)-2-Aminobutanoate + 2-Oxoglutarate <=> 2-Oxobutanoate + L-Glutamate (R10991, EC 2.6.1.42). Catalysed by branched-chain amino acid aminotransferase: AMEC673_01430.
  (S)-2-Aminobutanoate => gamma-L-Glutamyl-L-2-aminobutyrate. ATP + L-Glutamate + (S)-2-Aminobutanoate <=> ADP + Orthophosphate + gamma-L-Glutamyl-L-2-aminobutyrate (R10993, EC 6.3.2.2). Catalysed by glutamate---cysteine ligase: AMEC673_05565.
  L-Cysteine <=> Pyruvate. L-Cysteine + H2O <=> Hydrogen sulfide + Pyruvate + Ammonia (R00782, EC 4.4.1.13, 4.4.1.28). Catalysed by cysteine-S-conjugate beta-lyase: AMEC673_10260, AMEC673_15305; L-cysteine desulfidase: AMEC673_05470.
  3-Sulfino-L-alanine => 3-Sulfinylpyruvate. 3-Sulfino-L-alanine + 2-Oxoglutarate <=> 3-Sulfinylpyruvate + L-Glutamate (R02619, EC 2.6.1.1). Catalysed by aspartate aminotransferase: AMEC673_10830.
  Mercaptopyruvate => Pyruvate. Mercaptopyruvate + Thioredoxin <=> Hydrogen sulfide + Pyruvate + Thioredoxin disulfide (R03105, EC 2.8.1.2). Catalysed by thiosulfate/3-mercaptopyruvate sulfurtransferase: AMEC673_10150.
  L-Cysteine <=> Mercaptopyruvate. L-Cysteine + 2-Oxoglutarate <=> Mercaptopyruvate + Glutamate (R00896, EC 2.6.1.1). Catalysed by aspartate aminotransferase: AMEC673_10830.
  L-Cysteate <=> 3-Sulfopyruvate. L-Cysteate + 2-Oxoglutarate <=> 3-Sulfopyruvate + L-Glutamate (R02433, EC 2.6.1.1). Catalysed by aspartate aminotransferase: AMEC673_10830.
  L-Cysteine <=> D-Cysteine (R00903, EC 5.1.1.10). Catalysed by amino-acid racemase: AMEC673_19150.
  L-Cystine => Thiocysteine. L-Cystine + H2O <=> Pyruvate + Ammonia + Thiocysteine (R02408, EC 4.4.1.13). Catalysed by cysteine-S-conjugate beta-lyase: AMEC673_10260, AMEC673_15305.
  L-Serine => Dehydroalanine. L-Serine <=> Dehydroalanine + H2O (R00590, EC 4.3.1.17). Catalysed by L-serine dehydratase: AMEC673_09745.
  O-Phospho-L-serine <=> 3-Phosphonooxypyruvate. O-Phospho-L-serine + 2-Oxoglutarate <=> 3-Phosphonooxypyruvate + L-Glutamate (R04173, EC 2.6.1.52). Catalysed by phosphoserine aminotransferase: AMEC673_10425.
  3-Phosphonooxypyruvate <=> 3-Phospho-D-glycerate. 3-Phospho-D-glycerate + NAD+ <=> 3-Phosphonooxypyruvate + NADH + H+ (R01513, EC 1.1.1.95). Catalysed by D-3-phosphoglycerate dehydrogenase / 2-oxoglutarate reductase: AMEC673_14285.
  O-Phospho-L-serine => L-Cysteine. O-Phospho-L-serine + Hydrogen sulfide <=> L-Cysteine + Orthophosphate (R07274, EC 2.5.1.47). Catalysed by cysteine synthase: AMEC673_10660.
  L-Methionine S-oxide => L-Methionine. L-Methionine + Thioredoxin disulfide + H2O <=> L-Methionine S-oxide + Thioredoxin (R02025, EC 1.8.4.14). Catalysed by L-methionine (R)-S-oxide reductase: AMEC673_09820.
  (2R)-3-Sulfolactate <=> 3-Sulfopyruvate. (2R)-3-Sulfolactate + NAD+ <=> 3-Sulfopyruvate + NADH + H+ (R07136, EC 1.1.1.37). Catalysed by malate dehydrogenase: AMEC673_16555.

Name of this pathway: Cysteine and methionine metabolism - Alteromonas macleodii English Channel 673
KEGG pathway amg00270
Class: Metabolism > Amino acid metabolism

Modules complete in this genome
  Cysteine biosynthesis, serine => cysteine (M00021)
